# Pag.B01G004278.1.v3.1
Organism: Populus alba x Populus glandulosa

Receptors in cell-cell communication lists:
- Pag.A05G000556.1.v3.1: listed by PlantPhoneDB; from orthologs
- Pag.A05G001455.1.v3.1: listed by PlantPhoneDB; from orthologs
- Pag.A09G001158.1.v3.1: listed by PlantPhoneDB; from orthologs
- Pag.A13G000071.1.v3.1: listed by PlantPhoneDB; from orthologs
- Pag.A17G000030.1.v3.1: listed by PlantPhoneDB; from orthologs
- Pag.B01G002485.4.v3.1: listed by PlantPhoneDB; from orthologs
- Pag.B01G002485.5.v3.1: listed by PlantPhoneDB; from orthologs
- Pag.B01G004717.3.v3.1: listed by PlantPhoneDB; from orthologs
- Pag.B01G004717.4.v3.1: listed by PlantPhoneDB; from orthologs
- Pag.B04G000805.1.v3.1: listed by PlantPhoneDB; from orthologs
- Pag.B05G000556.1.v3.1: listed by PlantPhoneDB; from orthologs
- Pag.B05G001461.1.v3.1: listed by PlantPhoneDB; from orthologs
- Pag.B09G001217.1.v3.1: listed by PlantPhoneDB; from orthologs
- Pag.B13G000457.1.v3.1: listed by PlantPhoneDB; from orthologs
- Pag.B16G000061.1.v3.1: listed by PlantPhoneDB; from orthologs